# Plant reproduction > flowering > autonomous floral-promotion pathway > flowering time factor (FVE)

Organism: Cucumis sativus
Source: MapMan bin assignment (MapMan store resource 536)

Genes assigned to this bin (1):
- csav3_1g040460

Identifier: 28.1.2.4
Parent bin: Plant reproduction > flowering > autonomous floral-promotion pathway
